Organism: Alloalcanivorax dieselolei B5. Proteins placed by automatic annotation (unreviewed entries).

Sub-pathway: L-leucine from 3-methyl-2-oxobutanoate
Step 1 of 4: 2-isopropylmalate synthase (EC 2.3.3.13). Genes: leuA1 (B5T_02535, K0CGJ8), leuA (B5T_03444, K0CJJ1), leuA2 (B5T_03940, K0CKD9)
  3-methyl-2-oxobutanoate + acetyl-CoA + H2O = (2S)-2-isopropylmalate + CoA + H(+) [RHEA:21524]
Step 2 of 4: 3-isopropylmalate dehydratase (EC 4.2.1.33). Genes: leuC (B5T_03092, K0CCQ8), leuD (B5T_02640, K0CEZ0), leuD (B5T_03091, K0CFD2), leuC (B5T_02641, K0CH06)
  (2R,3S)-3-isopropylmalate = (2S)-2-isopropylmalate [RHEA:32287]
Step 3 of 4: 3-isopropylmalate dehydrogenase (EC 1.1.1.85). Genes: leuB (B5T_02639, K0CBG4)
  (2R,3S)-3-isopropylmalate + NAD(+) = 4-methyl-2-oxopentanoate + CO2 + NADH [RHEA:32271]
Step 4 of 4: branched-chain-amino-acid transaminase (EC 2.6.1.42). Genes: ilvE (B5T_00643, K0C8I4)
  L-isoleucine + 2-oxoglutarate = (S)-3-methyl-2-oxopentanoate + L-glutamate [RHEA:24801]
  L-valine + 2-oxoglutarate = 3-methyl-2-oxobutanoate + L-glutamate [RHEA:24813]
  L-leucine + 2-oxoglutarate = 4-methyl-2-oxopentanoate + L-glutamate [RHEA:18321]

Pathway: L-leucine biosynthesis (amino-acid biosynthesis) in Alloalcanivorax dieselolei B5.
